Organism: Gavia stellata. Proteins placed by automatic annotation (unreviewed entries).

Other members. Genes: N328_12838 (A0A093EVZ1)

Pathway: sulfate assimilation (sulfur metabolism) in Gavia stellata.
